A KEGG organism pathway
Organism: Morganella morganii (Prokaryotes > Bacteria > Enterobacteria > Morganella)
Genes are placed on KEGG's reference pathway by orthology. The organism may not use every step.

[Interactions and regulation (reference wiring, genes placed by orthology)]
* Orthophosphate is linked to MU9_3275 [phoR] (relation type not given).
* MU9_3275 [phoR] activates MU9_3276 [phoB] by phosphorylation.
* MU9_3276 [phoB] induces expression of MU9_782 [ALP].
* Nitrate/Nitrite is linked to MU9_65 [narX] (relation type not given).
* MU9_65 [narX] activates MU9_64 [narL] by phosphorylation.
* MU9_64 [narL] represses expression of MU9_3427 [frdA], MU9_3428 [frdB], MU9_3429 [frdC] and MU9_3430 [frdD].
* MU9_64 [narL] induces expression of MU9_67 [narG], MU9_68 [narH], MU9_69 [narJ], MU9_70 [narI], MU9_1138 [fdnG]/MU9_1139 [fdnG], MU9_1137 [fdnH] and MU9_1136 [fdnI].
* Magnesium cation is linked to MU9_2701 [phoQ] (relation type not given).
* MU9_2701 [phoQ] activates MU9_2700 [phoP] by phosphorylation.
* MU9_2700 [phoP] induces expression of MU9_2508 [phoN].
* Polymyxin B is linked to MU9_2701 [phoQ] (relation type not given).
* Potassium cation is linked to MU9_341 [envZ] (relation type not given).
* MU9_341 [envZ] activates MU9_342 [ompR] by phosphorylation.
* MU9_342 [ompR] induces expression of MU9_1552 [ompF]/MU9_3506 [ompF].
* D-Glucose 6-phosphate is linked to MU9_1112 [uhpC] (relation type not given).
* L-Fucose is linked to MU9_1113 [fusK] (relation type not given).
* MU9_1113 [fusK] activates MU9_1114 [fusR] by phosphorylation.
* MU9_2463 [narP] induces expression of MU9_1138 [fdnG]/MU9_1139 [fdnG], MU9_1137 [fdnH] and MU9_1136 [fdnI].
* MU9_567 [cpxA] activates MU9_568 [cpxR] by phosphorylation.
* D-Glucose is linked to the complex of MU9_1844 [rcsC] + MU9_956 [rcsF] (relation type not given).
* The complex of MU9_1844 [rcsC] + MU9_956 [rcsF] activates MU9_1846 [rcsD] by phosphorylation.
* MU9_1846 [rcsD] activates MU9_1845 [rcsB] by phosphorylation.
* MU9_2513 [baeS] activates MU9_2514 [baeR] by phosphorylation.
* MU9_2514 [baeR] represses expression of MU9_2510 [mdtA], MU9_2511 [mdtB] and MU9_2512 [mdtC].
* L-Noradrenaline/L-Adrenaline activates MU9_2290 [qseC].
* MU9_2290 [qseC] activates MU9_2289 [qseB] by phosphorylation.
* MU9_2289 [qseB] induces expression of MU9_1814 [fliC]/MU9_1815 [fliC], MU9_1816 [fliA], MU9_1758 [motA], MU9_1755 [flhD] and MU9_1756 [flhC].
* Potassium cation activates MU9_3392 [kdpD].
* MU9_3392 [kdpD] activates MU9_3391 [kdpE] by phosphorylation.
* MU9_3391 [kdpE] induces expression of MU9_3395 [kdpA], MU9_3394 [kdpB], MU9_3393 [kdpC] and MU9_3396 [kdpF].
* Ubiquinone/Menaquinone/2-Demethylmenaquinone inhibits MU9_3327 [arcB].
* MU9_3327 [arcB] activates MU9_835 [arcA] by phosphorylation.
* MU9_931 [glnD] activates MU9_1689 [glnB].
* MU9_1689 [glnB] activates MU9_611 [glnL].
* MU9_611 [glnL] activates MU9_610 [glnG] by phosphorylation.
* MU9_610 [glnG] induces expression of MU9_612 [glnA].
* Acetoacetate is linked to MU9_374 [atoS] (relation type not given).
* MU9_374 [atoS] activates MU9_373 [atoC] by phosphorylation.
* MU9_373 [atoC] induces expression of MU9_372 [atoD], MU9_371 [atoA], MU9_370 [atoE] and MU9_369 [ACAT].
* Nitrogen is linked to MU9_611 [glnL] (relation type not given).
* MU9_3509 [pgtC] activates MU9_3508 [pgtB].
* MU9_3508 [pgtB] activates MU9_3507 [pgtA] by phosphorylation.
* MU9_3507 [pgtA] induces expression of MU9_3510 [pgtP].
* L-Noradrenaline/L-Adrenaline is linked to MU9_2290 [qseC] (relation type not given).
* MU9_2290 [qseC] indirectly activates MU9_1685 [glrK].
* MU9_1685 [glrK] activates the complex of MU9_1687 [glrR] + MU9_3357 [rpoN] by phosphorylation.
* The complex of MU9_1760 [cheA] + MU9_479 [aer] group (MU9_479 [aer], MU9_1762 [tsr], MU9_3389 [tar], MU9_1763 [tap], MU9_449 [mcp], MU9_1596 [mcp]) + MU9_1761 [cheW] activates MU9_1766 [cheY] and MU9_1765 [cheB] by phosphorylation.
* MU9_1765 [cheB] inhibits MU9_479 [aer] group by demethylation.
* MU9_1764 [cheR] activates MU9_479 [aer] group by methylation.
* Tetrathionate is linked to MU9_1743 [ttrS] (relation type not given).
* MU9_1743 [ttrS] activates MU9_1742 [ttrR] by phosphorylation.
* MU9_1742 [ttrR] induces expression of MU9_1746 [ttrA], MU9_1744 [ttrB] and MU9_1745 [ttrC].
* MU9_1775 [flgM] inhibits MU9_1816 [fliA].

[Genes]
* MU9_3275: Phosphate regulon sensor protein PhoR (SphS) [K07636; EC 2.7.13.3]
* MU9_3276: Phosphate regulon transcriptional regulatory protein PhoB (SphR) [K07657]
* MU9_782: Alkaline phosphatase [K01077; EC 3.1.3.1]
* MU9_340: Phosphate ABC transporter, periplasmic phosphate-binding protein PstS [K02040]
* MU9_2701: Sensor protein PhoQ [K07637; EC 2.7.13.3]
* MU9_2700: Transcriptional regulatory protein PhoP [K07660]
* MU9_2508: acid phosphatase [K09474; EC 3.1.3.2]
* MU9_341: Osmolarity sensory histidine kinase EnvZ [K07638; EC 2.7.13.3]
* MU9_342: Two-component system response regulator OmpR [K07659]
* MU9_1552: Outer membrane protein C precursor [K09476]
* MU9_3506: Outer membrane protein C precursor [K09476]
* MU9_567: Copper sensory histidine kinase CpxA [K07640; EC 2.7.13.3]
* MU9_568: Copper-sensing two-component system response regulator CpxR [K07662]
* MU9_2513: Sensory histidine kinase BaeS [K07642; EC 2.7.13.3]
* MU9_2514: Response regulator BaeR [K07664]
* MU9_2510: Putative RND efflux membrane fusion protein [K07799]
* MU9_2511: Multidrug transporter MdtB [K07788]
* MU9_2512: Multidrug transporter MdtC [K07789]
* MU9_2438: UDP-4-amino-4-deoxy-L-arabinose--oxoglutarate aminotransferase [K07806; EC 2.6.1.87]
* MU9_2290: Sensory histidine kinase QseC [K07645; EC 2.7.13.3]
* MU9_2289: Two-component system response regulator QseB [K07666]
* MU9_1755: Flagellar transcriptional activator FlhD [K02403]
* MU9_1756: Flagellar transcriptional activator FlhC [K02402]
* MU9_1814: Flagellar biosynthesis protein FliC [K02406]
* MU9_1815: hypothetical protein [K02406]
* MU9_1816: RNA polymerase sigma factor for flagellar operon [K02405]
* MU9_1758: Flagellar motor rotation protein MotA [K02556]
* MU9_3392: Osmosensitive K+ channel histidine kinase KdpD [K07646; EC 2.7.13.3]
* MU9_3391: DNA-binding response regulator KdpE [K07667]
* MU9_3395: Potassium-transporting ATPase A chain [K01546]
* MU9_3394: Potassium-transporting ATPase B chain [K01547; EC 7.2.2.6]
* MU9_3393: Potassium-transporting ATPase C chain [K01548]
* MU9_3396: hypothetical protein [K01545]
* MU9_3327: Aerobic respiration control sensor protein arcB [K07648; EC 2.7.13.3]
* MU9_835: Aerobic respiration control protein arcA [K07773]
* MU9_492: Chromosomal replication initiator protein DnaA [K02313]
* MU9_3390: C4-dicarboxylate transporter DcuB [K07792]
* MU9_1464: NAD-dependent malic enzyme [K00027; EC 1.1.1.38]
* MU9_65: Nitrate/nitrite sensor protein [K07673; EC 2.7.13.3]
* MU9_64: Nitrate/nitrite response regulator protein [K07684]
* MU9_2463: Nitrate/nitrite response regulator protein [K07685]
* MU9_67: Respiratory nitrate reductase alpha chain [K00370; EC 1.7.5.1, 1.7.99.-]
* MU9_68: Respiratory nitrate reductase beta chain [K00371; EC 1.7.5.1, 1.7.99.-]
* MU9_70: Respiratory nitrate reductase gamma chain [K00374; EC 1.7.5.1, 1.7.99.-]
* MU9_69: Respiratory nitrate reductase delta chain [K00373]
* MU9_1138: Formate dehydrogenase N alpha subunit [K08348; EC 1.17.5.3]
* MU9_1139: Formate dehydrogenase N alpha subunit [K08348; EC 1.17.5.3]
* MU9_1137: Formate dehydrogenase O beta subunit [K08349]
* MU9_1136: Formate dehydrogenase N gamma subunit [K08350]
* MU9_3427: Succinate dehydrogenase flavoprotein subunit [K00244; EC 1.3.5.1]
* MU9_3428: Succinate dehydrogenase iron-sulfur protein [K00245; EC 1.3.5.1]
* MU9_3429: Fumarate reductase subunit C [K00246]
* MU9_3430: Fumarate reductase subunit D [K00247]
* MU9_1112: Hexose phosphate uptake regulatory protein UhpC [K07783]
* MU9_1113: Sensor histidine protein kinase UhpB, glucose-6-phosphate specific [K20263; EC 2.7.13.3]
* MU9_1114: Transcriptional regulatory protein UhpA [K20264]
* MU9_956: Protein RcsF [K06080]
* MU9_1844: Two-component sensor protein RcsC [K07677; EC 2.7.13.3]
* MU9_1846: Two-component sensor protein RcsD [K07676; EC 2.7.13.3]
* MU9_1845: DNA-binding capsular synthesis response regulator RcsB [K07687]
* MU9_2847: BarA-associated response regulator UvrY [K07689]
* MU9_1291: Carbon storage regulator [K03563]
* MU9_388: pili assembly chaperone [K07346]
* MU9_389: hypothetical protein [K07347]
* MU9_332: type 1 fimbriae anchoring protein FimD [K07347]
* MU9_1590: type 1 fimbriae anchoring protein FimD [K07347]
* MU9_2704: Outer membrane usher protein LpfC [K07347]
* MU9_3517: Putative outer membrane protein [K07347]
* MU9_931: [Protein-PII] uridylyltransferase [K00990; EC 2.7.7.59]
* MU9_1689: Nitrogen regulatory protein P-II [K04751]
* MU9_611: Nitrogen regulation protein NR(II) [K07708; EC 2.7.13.3]
* MU9_610: Nitrogen regulation protein NR(I) [K07712]
* MU9_612: Glutamine synthetase [K01915; EC 6.3.1.2]
* MU9_374: Sensory histidine kinase AtoS [K07710; EC 2.7.13.3]
* MU9_373: Acetoacetate metabolism regulatory protein AtoC [K07714]
* MU9_372: Acetyl-CoA acetoacetyl-CoA transferase [K01034; EC 2.8.3.8, 2.8.3.9]
* MU9_371: Acetyl-CoA acetoacetyl-CoA transferase [K01035; EC 2.8.3.8, 2.8.3.9]
* MU9_370: Short chain fatty acids transporter [K02106]
* MU9_369: Acetyl-CoA acetyltransferase [K00626; EC 2.3.1.9]
* MU9_3509: Phosphoglycerate transport regulatory protein PgtC [K08478]
* MU9_3508: Phosphoglycerate transport system sensor protein PgtB [K08475; EC 2.7.13.3]
* MU9_3507: Phosphoglycerate transport system transcriptional regulatory protein PgtA [K08476]
* MU9_3510: Phosphoglycerate transporter protein PgtP [K11382]
* MU9_3357: RNA polymerase sigma-54 factor RpoN [K03092]
* MU9_1685: Putative sensor-like histidine kinase YfhK [K07711; EC 2.7.13.3]
* MU9_1687: Putative sensory histidine kinase YfhA [K07715]
* MU9_3307: Uptake hydrogenase small subunit precursor [K06282; EC 1.12.99.6]
* MU9_3304: Uptake hydrogenase large subunit [K06281; EC 1.12.99.6]
* MU9_1764: Chemotaxis protein methyltransferase CheR [K00575; EC 2.1.1.80]
* MU9_449: Methyl-accepting chemotaxis protein [K03406]
* MU9_1596: Methyl-accepting chemotaxis protein I (serine chemoreceptor protein) [K03406]
* MU9_1762: Methyl-accepting chemotaxis protein I (serine chemoreceptor protein) [K05874]
* MU9_3389: Putative methyl-accepting chemotaxis protein [K05875]
* MU9_1763: Methyl-accepting chemotaxis protein I (serine chemoreceptor protein) [K05877]
* MU9_479: Aerotaxis sensor receptor protein [K03776]
* MU9_1761: Positive regulator of CheA protein activity (CheW) [K03408]
* MU9_1760: Signal transduction histidine kinase CheA [K03407; EC 2.7.13.3]
* MU9_1766: Chemotaxis regulator - transmits chemoreceptor signals to flagelllar motor components CheY [K03413]
* MU9_1765: Chemotaxis response regulator protein-glutamate methylesterase CheB [K03412; EC 3.1.1.61, 3.5.1.44]
* MU9_1743: Tetrathionate reductase sensory transduction histidine kinase [K13040; EC 2.7.13.3]
* MU9_1742: Tetrathionate reductase two-component response regulator [K13041]
* MU9_1746: Tetrathionate reductase subunit A [K08357]
* MU9_1744: Tetrathionate reductase subunit B [K08358]
* MU9_1745: Tetrathionate reductase subunit C [K08359]
* MU9_1350: Glutamate Aspartate transport ATP-binding protein GltL [K10004; EC 7.4.2.1]
* MU9_1351: Glutamate Aspartate transport system permease protein GltK [K10002]
* MU9_1352: Glutamate Aspartate transport system permease protein GltJ [K10003]
* MU9_1353: Glutamate Aspartate periplasmic binding protein precursor GltI [K10001]
* MU9_661: Cyclic AMP receptor protein [K10914]
* MU9_2134: Cyclic AMP receptor protein [K10914]
* MU9_486: Glutaminase [K01425; EC 3.5.1.2]
* MU9_2588: Glutaminase [K01425; EC 3.5.1.2]
* MU9_1244: Glutaminase [K01425; EC 3.5.1.2]
* MU9_1970: putative Cytochrome bd2, subunit I [K00425; EC 7.1.1.7]
* MU9_1390: Cytochrome d ubiquinol oxidase subunit I [K00425; EC 7.1.1.7]
* MU9_1969: putative Cytochrome bd2, subunit II [K00426; EC 7.1.1.7]
* MU9_1391: Cytochrome d ubiquinol oxidase subunit II [K00426; EC 7.1.1.7]
* MU9_1392: cyd operon protein YbgT [K00424; EC 7.1.1.7]
* MU9_875: Type I secretion outer membrane protein, TolC precursor [K12340]
* MU9_253: UDP-N-acetylglucosamine 2-epimerase [K01791; EC 5.1.3.14]
* MU9_252: UDP-N-acetyl-D-mannosamine dehydrogenase [K02472; EC 1.1.1.336]
* MU9_803: Iron siderophore sensor protein [K07165]
* MU9_1736: hypothetical protein [K07165]
* MU9_1775: Negative regulator of flagellin synthesis flgM [K02398]

This pathway is Two-component system - Morganella morganii.
KEGG pathway mmk02020
Class: Environmental Information Processing > Signal transduction
